Organism: Bibersteinia trehalosi USDA-ARS-USMARC-192, genome GCF_000347595.1 (Gammaproteobacteria); 10 of 18 orthologous groups of one pathway present.

- Pgi, Glucose-6-phosphate isomerase (COG0166; EC 5.3.1.9): WQG_RS08905 (WP_015433198.1, 546 aa)
- PfkA, 6-phosphofructokinase, ATP- or PPi-dependent (COG0205; EC 2.7.1.11;EC 2.7.1.90): WQG_RS04060 (WP_015432223.1, 321 aa)
- RbsK, 6-phosphofructokinase, ribokinase family (COG0524; EC 2.7.1.11): WQG_RS00290 (WP_015431506.1, 307 aa), WQG_RS09640 (WP_015433349.1, 307 aa), WQG_RS11120 (WP_015433648.1, 638 aa)
- Fba, Fructose bisphosphate aldolase, class II (COG0191; EC 4.1.2.13): WQG_RS03830 (WP_015432181.1, 359 aa)
- TpiA, Triosephosphate isomerase (COG0149; EC 5.3.1.1): WQG_RS10190 (WP_015433459.1, 255 aa)
- GapA, Glyceraldehyde-3-phosphate dehydrogenase (COG0057; EC 1.2.1.12): WQG_RS06715 (WP_015432755.1, 339 aa)
- Pgk, 3-phosphoglycerate kinase (COG0126; EC 2.7.2.3): WQG_RS03825 (WP_025267185.1, 390 aa)
- GpmA, Phosphoglycerate mutase, BPG-dependent (COG0588; EC 5.4.2.11): WQG_RS04605 (WP_015432328.1, 227 aa)
- Eno, Enolase (COG0148; EC 4.2.1.11): WQG_RS07415 (WP_025266922.1, 436 aa)
- PykF, Pyruvate kinase (COG0469; EC 2.7.1.40): WQG_RS07600 (WP_025289592.1, 478 aa)
Not found in this genome: Glk (COG0837), Hxk (COG5026), OxdD (COG2140), Pfk2 (COG4809), Fba1 (COG3588), FbaB (COG1830), GpmI (COG0696), ApgM (COG3635)

Pathway or system: Glycolysis.
